One subsystem of Path2Models BMID000000140437, a genome-scale metabolic model of Thermotoga sp. (strain RQ2): 3 reactions and 5 genes.
The model assigns no subsystems; reactions are grouped by the KEGG pathway of their KEGG reaction, so a group may be only a fragment of its pathway. Arrows are two-way because the pipeline did not curate directions.

reaction | equation | compartment | EC | gene rule | PMID
Digalactosylceramide galactohydrolase | H2O + lactosyl-N-acylsphingosine <=> D-galactosyl-N-acylsphingosine + D-galactopyranose | intracellular | 3.2.1.22 | TRQ2_0175 or TRQ2_0505 or TRQ2_0988 or TRQ2_1626 | -
R06099 | H2O + lactosyl-N-acylsphingosine <=> beta-D-glucosyl-(1<->1)-ceramide + D-galactopyranose | intracellular | 3.2.1.23 | TRQ2_1625 | -
UDP-galactose:beta-D-glucosyl-(1<->1)-ceramide beta-1,4-galactosyltransferase | H(+) + UDP + lactosyl-N-acylsphingosine <=> beta-D-glucosyl-(1<->1)-ceramide + UDP-alpha-D-galactose | intracellular | 2.4.1.274, 2.4.1.275 | TRQ2_1625 | -

Subsystem: Sphingolipid metabolism